Monobactam biosynthesis - Corynebacterium macclintockiae
KEGG pathway cmal00261
Organism: Corynebacterium macclintockiae (Prokaryotes > Bacteria > Actinomycetota > Corynebacterium)
The steps and any description are KEGG's general ones. This genome's genes are matched to them by orthology.
Only part of this genome's gene assignments is listed here.
Class: Metabolism > Biosynthesis of other secondary metabolites

Reactions
- Sulfate => Adenylyl sulfate. ATP + Sulfate <=> Diphosphate + Adenylyl sulfate (R00529, EC 2.7.7.4). Catalysed by sulfate adenylyltransferase subunit 1: ACMX9P_09375; sulfate adenylyltransferase subunit 2: cysD (ACMX9P_09380).
- (2S,4S)-4-Hydroxy-2,3,4,5-tetrahydrodipicolinate => 2,3,4,5-Tetrahydrodipicolinate. 2,3,4,5-Tetrahydrodipicolinate + NAD+ + H2O <=> (2S,4S)-4-Hydroxy-2,3,4,5-tetrahydrodipicolinate + NADH + H+ (R04198, EC 1.17.1.8). Catalysed by 4-hydroxy-tetrahydrodipicolinate reductase: dapB (ACMX9P_04785).
- (2S,4S)-4-Hydroxy-2,3,4,5-tetrahydrodipicolinate => 2,3,4,5-Tetrahydrodipicolinate. 2,3,4,5-Tetrahydrodipicolinate + NADP+ + H2O <=> (2S,4S)-4-Hydroxy-2,3,4,5-tetrahydrodipicolinate + NADPH + H+ (R04199, EC 1.17.1.8). Catalysed by 4-hydroxy-tetrahydrodipicolinate reductase: dapB.
